Organism: Neorhodopirellula pilleata. Proteins placed by automatic annotation (unreviewed entries).

Sub-pathway: L-threonine from L-aspartate
Step 1 of 5: aspartate kinase (EC 2.7.2.4). Genes: lysC (Pla100_20200, A0A5C6AFV8)
  L-aspartate + ATP = 4-phospho-L-aspartate + ADP [RHEA:23776]
Step 2 of 5: aspartate-semialdehyde dehydrogenase (EC 1.2.1.11). Genes: asd (Pla100_62550, A0A5C5ZFR3)
  L-aspartate 4-semialdehyde + phosphate + NADP(+) = 4-phospho-L-aspartate + NADPH + H(+) [RHEA:24284]
Step 3 of 5: homoserine dehydrogenase (EC 1.1.1.3). Genes: hom (Pla100_16060, A0A5C6AQ69)
  L-homoserine + NADP(+) = L-aspartate 4-semialdehyde + NADPH + H(+) [RHEA:15761]

Pathway: L-threonine biosynthesis (amino-acid biosynthesis) in Neorhodopirellula pilleata.
